MapMan bin: Protein translocation > endoplasmic reticulum > co-translational insertion system > accessory component TPR7
Species: Trifolium pratense
Database: MapMan bin assignment (PLAZA 5.0)
Identifier: 23.3.1.6
Parent bin: Protein translocation > endoplasmic reticulum > co-translational insertion system

Genes assigned to this bin (1):
- TPR.G4594
